Protein translocation > endoplasmic reticulum > co-translational insertion system > Sec61 subcomplex
Oryza sativa ssp. indica, MapMan bin assignment (PLAZA 5.0)

Identifier: 23.3.1.3
Parent bin: Protein translocation > endoplasmic reticulum > co-translational insertion system
Child terms with annotated genes: Protein translocation > endoplasmic reticulum > co-translational insertion system > Sec61 subcomplex > subunit alpha (2); Protein translocation > endoplasmic reticulum > co-translational insertion system > Sec61 subcomplex > subunit beta (3); Protein translocation > endoplasmic reticulum > co-translational insertion system > Sec61 subcomplex > subunit gamma (1)

Protein translocation > endoplasmic reticulum > co-translational insertion system > Sec61 subcomplex > subunit alpha (2):
OsR498G0305448700.01, OsR498G0917211200.01

Protein translocation > endoplasmic reticulum > co-translational insertion system > Sec61 subcomplex > subunit beta (3):
- OsR498G1221029500.01
- OsR498G0101352700.01
- OsR498G1119281000.01

Protein translocation > endoplasmic reticulum > co-translational insertion system > Sec61 subcomplex > subunit gamma (1):
- OsR498G0613081200.01
